S-adenosylmethioninamine biosynthesis in Desulfuribacillus alkaliarsenatis

Class: Amine and polyamine biosynthesis. Proteins placed by automatic annotation (unreviewed entries).

Sub-pathway: S-adenosylmethioninamine from S-adenosyl-L-methionine
Step 1 of 1: adenosylmethionine decarboxylase (EC 4.1.1.50). Genes: speD (BHF68_08110, A0A1E5G109)
  S-adenosyl-L-methionine + H(+) = S-adenosyl 3-(methylsulfanyl)propylamine + CO2 [RHEA:15981]
